Ribosome 30S subunit in Bacillus thuringiensis serovar kurstaki HD73

Genome GCF_000338755.1 (Bacilli); 21 of 21 orthologous groups present.

- RpsA, Ribosomal protein S1 (COG0539): HD73_RS08955 (WP_000229560.1, 382 aa)
- RpsB, Ribosomal protein S2 (COG0052): HD73_RS20440 (WP_000111485.1, 233 aa)
- RpsC, Ribosomal protein S3 (COG0092): HD73_RS00640 (WP_000529956.1, 219 aa)
- RpsD, Ribosomal protein S4 or related protein (COG0522): HD73_RS24660 (WP_000135317.1, 200 aa)
- RpsE, Ribosomal protein S5 (COG0098): HD73_RS00695 (WP_000554646.1, 166 aa)
- RpsF, Ribosomal protein S6 (COG0360): HD73_RS29360 (WP_001233778.1, 96 aa)
- RpsG, Ribosomal protein S7 (COG0049): HD73_RS00590 (WP_001137491.1, 156 aa)
- RpsH, Ribosomal protein S8 (COG0096): HD73_RS00680 (WP_000245511.1, 132 aa)
- RpsI, Ribosomal protein S9 (COG0103): HD73_RS00780 (WP_000079986.1, 130 aa)
- RpsJ, Ribosomal protein S10 (COG0051): HD73_RS00605 (WP_001040596.1, 102 aa)
- RpsK, Ribosomal protein S11 (COG0100): HD73_RS00740 (WP_000101798.1, 129 aa)
- RpsL, Ribosomal protein S12 (COG0048): HD73_RS00585 (WP_001142341.1, 140 aa)
- RpsM, Ribosomal protein S13 (COG0099): HD73_RS00735 (WP_000090788.1, 121 aa)
- RpsN, Ribosomal protein S14 (COG0199): HD73_RS00675 (WP_001085700.1, 61 aa)
- RpsO, Ribosomal protein S15P/S13E (COG0184): HD73_RS20345 (WP_001229392.1, 89 aa)
- RpsP, Ribosomal protein S16 (COG0228): HD73_RS20525 (WP_000268750.1, 90 aa)
- RpsQ, Ribosomal protein S17 (COG0186): HD73_RS00655 (WP_000004106.1, 87 aa)
- RpsR, Ribosomal protein S18 (COG0238): HD73_RS29350 (WP_000918873.1, 77 aa)
- RpsS, Ribosomal protein S19 (COG0185): HD73_RS00630 (WP_000124454.1, 92 aa)
- RpsT, Ribosomal protein S20 (COG0268): HD73_RS23045 (WP_001274011.1, 85 aa)
- RpsU, Ribosomal protein S21 (COG0828): HD73_RS22980 (WP_000048061.1, 57 aa)
